A KEGG organism pathway
Organism: Candidatus Methanoplasma termitum (Prokaryotes > Archaea > Thermoplasmatota > Methanoplasma)
Derived from the reference map by orthology, which does not show that the pathway is active here.

[Reactions]
* 2,4-Diamino-6-nitrotoluene <=> 2,4-Diamino-6-hydroxylaminotoluene (R08034, EC 1.2.7.1, 1.2.7.4). Catalysed by pyruvate ferredoxin oxidoreductase alpha subunit: porA (Mpt1_c07640); pyruvate ferredoxin oxidoreductase beta subunit: porB (Mpt1_c07630); pyruvate ferredoxin oxidoreductase delta subunit: porD (Mpt1_c07650); pyruvate ferredoxin oxidoreductase gamma subunit: porG (Mpt1_c07660); anaerobic carbon-monoxide dehydrogenase catalytic subunit: Mpt1_c02980.

The pathway described above: Nitrotoluene degradation - Candidatus Methanoplasma termitum
KEGG pathway mear00633
Class: Metabolism > Xenobiotics biodegradation and metabolism
